A KEGG organism pathway
Organism: Streptomyces griseus (Prokaryotes > Bacteria > Actinomycetota > Streptomyces)
Derived from the reference map by orthology, which does not show that the pathway is active here.

[Genes]
* SGR_6911: putative glycosyl hydrolase [K01201; EC 3.2.1.45]
* hutH (SGR_2611): histidine ammonia-lyase [K01745; EC 4.3.1.3]

Name of this pathway: Cornified envelope formation - Streptomyces griseus
KEGG pathway sgr04382
Class: Organismal Systems > Development and regeneration
